Organism: Oryza sativa ssp. indica
Source: MapMan bin assignment (PLAZA 5.0)

Genes assigned to this bin (11):
OsR498G0101070200.01, OsR498G0305357000.01, OsR498G0409177900.01, OsR498G0917649000.01, OsR498G0917941600.01, OsR498G0409178500.01, OsR498G0511321600.01, OsR498G0917648800.01, OsR498G0409178100.01, OsR498G0101765100.01, OsR498G0204565900.01

MapMan bin: Solute transport > carrier-mediated transport > DMT superfamily > organic cation transporter (PUP)
Identifier: 24.2.1.6
Parent bin: Solute transport > carrier-mediated transport > DMT superfamily
